Carbohydrates and related molecules in Lyngbya confervoides BDU141951
Subsystem of EMBL GEMs Lyngbya confervoides BDU141951, a genome-scale metabolic model of Lyngbya confervoides BDU141951. It holds 6 reactions and 5 genes.
The model file names no subsystems; reactions are grouped by the subsystem or pathway that their identifiers have in BiGG, VMH, KEGG or MetaCyc, so a group may be only a fragment of its pathway.

1. Alpha amylase (AAMYL_1), EC 3.2.1.1
   Starch → Dextrin  (extracellular space)
   Genes: WP_084606930.1

2. FORAMD, EC 3.5.1.49
   H2O + Formamide → Formate + Ammonium  (cytosol)
   Genes: WP_039726227.1 or WP_039726726.1

3. Glyoxalate carboligase (GLXCBL), EC 4.1.1.47
   2 Glyoxylate + H+ → CO2 + 2 Hydroxy 3 oxopropanoate  (cytosol)

4. 2 hydroxy 3 oxopropionate reductase  NAD (HOXPRx), EC 1.1.1, 1.1.1.60
   (R)-Glycerate + NAD+ ⇌ H+ + NADH + 2 Hydroxy 3 oxopropanoate  (cytosol)
   Genes: WP_039724159.1

5. Methyl cis aconitase (MCA)
   2-Methylcitrate ⇌ Methylisocitrate  (cytosol)

6. Maltodextrin glucosidase  dextrin (MLTG6)
   2 H2O + Dextrin → 2 D-Glucose  (cytosol)
   Genes: WP_039729020.1

Genes: WP_084606930.1, WP_039726227.1, WP_039726726.1, WP_039724159.1, WP_039729020.1